Organism: Gossypium hirsutum
Source: MapMan bin assignment (PLAZA 5.0)

Genes assigned to this bin (4):
Gohir.A11G041800, Gohir.A12G040300, Gohir.D11G045100, Gohir.D12G032000

MapMan bin: Chromatin organisation > post-translational histone modification > histone acetylation > NuA4 histone acetyltransferase complex > module shared with NuA4/SWR1 complexes > component YAF9
Identifier: 12.3.1.1.5.2
Parent bin: Chromatin organisation > post-translational histone modification > histone acetylation > NuA4 histone acetyltransferase complex > module shared with NuA4/SWR1 complexes
